AGORA2 Tannerella sp 6 1 58FAA CT1: Pyrimidine synthesis
Organism: Tannerella sp 6 1 58FAA CT1
12 reactions and 17 genes.

1. Carbamoyl-Phosphate Synthase (Glutamine-Hydrolysing), EC 6.3.5.5
   2 ATP + L-glutamine + H2O + Bicarbonate => 2 ADP + Carbamoyl phosphate + L-glutamate + 2 H+ + phosphate  (cytosol)
   Genes: HMPREF1033_RS04855 and (HMPREF1033_RS07215 or HMPREF1033_RS04860)

2. aspartate carbamoyltransferase, EC 2.1.3.2
   L-aspartate + Carbamoyl phosphate => N-Carbamoyl-L-aspartate + H+ + phosphate  (cytosol)
   Genes: HMPREF1033_RS15090 or HMPREF1033_RS15085

3. Dihydroorotase, EC 3.5.2.3
   (S)-dihydroorotate + H2O <=> N-Carbamoyl-L-aspartate + H+  (cytosol)
   Genes: HMPREF1033_RS04640

4. CTP Synthase (Glutamine), EC 6.3.4.2
   ATP + L-glutamine + H2O + UTP => ADP + CTP + L-glutamate + 2 H+ + phosphate  (cytosol)
   Genes: HMPREF1033_RS04820

5. dihydoorotic acid dehydrogenase (quinone8), EC 1.3.5.2
   (S)-dihydroorotate + Ubiquinone-8 => Orotate + Ubiquinol-8  (cytosol)
   Genes: HMPREF1033_RS03260 and HMPREF1033_RS03255

6. Orotidine-5-phosphate pyrophosphate phosphoribosyltransferase, EC 2.4.2.10
   Orotate + 5-Phospho-alpha-D-ribose 1-diphosphate => Orotidine 5-phosphate + Diphosphate  (cytosol)
   Genes: HMPREF1033_RS08195

7. Orotidine-5-Phosphate Decarboxylase, EC 4.1.1.23
   H+ + Orotidine 5-phosphate => CO2 + UMP  (cytosol)
   Genes: HMPREF1033_RS03390

8. dihydroorotic acid (menaquinone-8), EC 1.3.5.2
   (S)-dihydroorotate + Menaquinone 8 => Menaquinol 8 + Orotate  (cytosol)
   Genes: HMPREF1033_RS03260 and HMPREF1033_RS03255

9. Uridine Kinase (ATP:Uridine), EC 2.7.1.213, 2.7.1.48
   ATP + Uridine => ADP + H+ + UMP  (cytosol)
   Genes: HMPREF1033_RS05810 or HMPREF1033_RS08640

10. uridine kinase (GTP:Uridine), EC 2.7.1.48
   GTP + Uridine => GDP + H+ + UMP  (cytosol)
   Genes: HMPREF1033_RS08640 or HMPREF1033_RS05810

11. uridine kinase (ITP:Uridine), EC 2.7.1.48
   ITP(3-) + Uridine => H+ + IDP(3-) + UMP  (cytosol)
   Genes: HMPREF1033_RS08640 or HMPREF1033_RS05810

12. yUMP synthetase, EC 4.2.1.70
   alpha-D-Ribose 5-phosphate + uracil <=> H2O + Pseudouridine 5-phosphate  (cytosol)
   Genes: (HMPREF1033_RS13220 and HMPREF1033_RS09425) or (unknown gene and HMPREF1033_RS12870 and unknown genes and HMPREF1033_RS12145 and unknown gene)